521392.9 (emmamglass/ProbioticsAndWomensHealth): Riboflavin metabolism
Organism: Helcobacillus massiliensis
9 reactions and 10 genes.
The model file names no subsystems; reactions are grouped by the subsystem or pathway that their identifiers have in BiGG, VMH, KEGG or MetaCyc, so a group may be only a fragment of its pathway.
Identifiers like dva:DAD186_13950 are KEGG genes, often of other species, which seem to stand in for this genome's matching genes.

1. 5-Amino-6-(5-Phosphoribitylamino)Uracil:Nadp+ 1'-Oxidoreductase (rxn33143_c), EC 1.1.1.193
   5-Amino-6--5-phosphoribitylaminouracil + NADP ⇌ NADPH + H+ + 5-Amino-6--5-phosphoribosylaminouracil  (cytosol)
   Genes: dva:DAD186_13950 or sco:SCO6058

2. 5-amino-6-(5-phosphoribitylamino)uracil phosphatase (rxn31834_c), EC 3.1.3.-, 3.1.3.104
   H2O + 5-Amino-6--5-phosphoribitylaminouracil → Phosphate + 4--1-D-Ribitylamino-5-aminouracil  (cytosol)
   Genes: thef:E1B22_04475 or anm:GFC28_401 or cart:PA27867_0193

3. 5-amino-6-(D-ribitylamino)uracil butanedionetransferase (rxn32021_c), EC 2.5.1.78
   4--1-D-Ribitylamino-5-aminouracil + 3-4-dihydroxy-2-butanone4-phosphate → 6-7-Dimethyl-8--1-D-ribityllumazine + 2 H2O + Phosphate + H+  (cytosol)
   Genes: dva:DAD186_13910

4. 6,7-Dimethyl-8-(1-D-ribityl)lumazine:6,7-dimethyl-8-(1-D-ribityl) (rxn32591_c), EC 2.5.1.9
   H+ + 2 6-7-Dimethyl-8--1-D-ribityllumazine → Riboflavin + 4--1-D-Ribitylamino-5-aminouracil  (cytosol)
   Genes: djj:COP05_04005

5. ATP:riboflavin 5'-phosphotransferase (rxn32424_c), EC 2.7.1.26
   Riboflavin + ATP ⇌ FMN + ADP  (cytosol)
   Genes: sbr:SY1_23010 or dva:DAD186_16540

6. ATP:FMN adenylyltransferase (rxn33129_c), EC 2.7.7.2
   ATP + FMN → PPi + FAD  (cytosol)
   Genes: sbr:SY1_23010 or dva:DAD186_16540

7. 3,4-Dihydroxy-2-butanone 4-phosphate synthase (rxn32814_c), EC 4.1.99.12
   D-Ribulose5-phosphate → Formate + H+ + 3-4-dihydroxy-2-butanone4-phosphate  (cytosol)
   Genes: actt:DDD63_05275

8. GTP 7,8-8,9-dihydrolase (diphosphate-forming) (rxn32287_c), EC 3.5.4.25
   3 H2O + GTP → PPi + Formate + 3 H+ + 2,5-Diamino-6-(5'-phosphoribosylamino)-4-pyrimidineone  (cytosol)
   Genes: actt:DDD63_05275

9. 2,5-Diamino-6-hydroxy-4-(5-phosphoribosylamino)-pyrimidine 2-aminohydrolase (rxn32932_c), EC 3.5.4.26
   2,5-Diamino-6-(5'-phosphoribosylamino)-4-pyrimidineone + H2O + H+ → 5-Amino-6--5-phosphoribosylaminouracil + NH3  (cytosol)
   Genes: dva:DAD186_13950